A KEGG organism pathway
Organism: Corynebacterium atrinae (Prokaryotes > Bacteria > Actinomycetota > Corynebacterium)
Derived from the reference map by orthology, which does not show that the pathway is active here.

## Reactions
  GM4 => Galactosylceramide. Galactosylceramide + N-Acetylneuraminate <=> GM4 + H2O (R04018, EC 3.2.1.18). Catalysed by sialidase-1: nanA (CATRI_12955).
  GM3 => Lactosylceramide. Lactosylceramide + N-Acetylneuraminate <=> GM3 + H2O (R03491, EC 3.2.1.18). Catalysed by sialidase-1: nanA.

Name of this pathway: Sphingolipid metabolism - Corynebacterium atrinae
KEGG pathway catr00600
Class: Metabolism > Lipid metabolism
